Organism: Oryza brachyantha
Source: MapMan bin assignment (PLAZA 5.0)

Genes assigned to this bin (2):
- LOC102714612 (DNA-directed RNA polymerase V subunit 1)
- LOC102722080 (DNA-directed RNA polymerase V subunit 1-like)

MapMan bin: RNA biosynthesis > DNA-dependent RNA polymerase (Pol) complexes > Pol V catalytic components > subunit 1
Identifier: 15.1.5.1
Parent bin: RNA biosynthesis > DNA-dependent RNA polymerase (Pol) complexes > Pol V catalytic components
